LPS O-antigen biosynthesis in Stenotrophomonas chelatiphaga

Class: Bacterial outer membrane biogenesis. Proteins placed by automatic annotation (unreviewed entries).

Member: dTDP-4-dehydrorhamnose reductase (EC 1.1.1.133). Genes: ABB28_09520 (A0A0R0CX84)
  dTDP-beta-L-rhamnose + NADP(+) = dTDP-4-dehydro-beta-L-rhamnose + NADPH + H(+) [RHEA:21796]
